Protein modification > glycosylation > N-linked glycosylation > complex N-glycan maturation > class-I alpha-mannosidase I
Aquilegia oxysepala, MapMan bin assignment (PLAZA 5.0)

Identifier: 18.1.1.6.3
Parent bin: Protein modification > glycosylation > N-linked glycosylation > complex N-glycan maturation

Genes assigned to this bin (1):
- Aqoxy7G02880
